TRNA-queuosine biosynthesis in Sphingobacterium haloxyli

Class: tRNA modification. Proteins placed by automatic annotation (unreviewed entries).

Member: tRNA-guanosine(34) preQ1 transglycosylase (EC 2.4.2.29). Genes: tgt (C5745_10440, A0A2S9J3B7)
  7-aminomethyl-7-carbaguanine + guanosine(34) in tRNA = 7-aminomethyl-7-carbaguanosine(34) in tRNA + guanine [RHEA:24104]
Member: S-adenosylmethionine:tRNA ribosyltransferase-isomerase (EC 2.4.99.17). Genes: queA (C5745_14725, A0A2S9J1E4)
  7-aminomethyl-7-carbaguanosine(34) in tRNA + S-adenosyl-L-methionine = epoxyqueuosine(34) in tRNA + adenine + L-methionine + 2 H(+) [RHEA:32155]
Member: epoxyqueuosine reductase (EC 1.17.99.6). Genes: queH (C5745_10945, A0A2S9J3I9)
  epoxyqueuosine(34) in tRNA + AH2 = queuosine(34) in tRNA + A + H2O [RHEA:32159]
